Glutathione metabolism in Rhizosphaericola mali

Class: Sulfur metabolism. Proteins placed by automatic annotation (unreviewed entries).

Member: gamma-glutamyltransferase (EC 2.3.2.2); glutathione gamma-glutamate hydrolase (EC 3.4.19.13). Genes: ggt (E0W69_018325, A0A5P2GA00)
  an N-terminal (5-L-glutamyl)-[peptide] + an alpha-amino acid = 5-L-glutamyl amino acid + an N-terminal L-alpha-aminoacyl-[peptide] [RHEA:23904]
  glutathione + H2O = L-cysteinylglycine + L-glutamate [RHEA:28807]
  an S-substituted glutathione + H2O = an S-substituted L-cysteinylglycine + L-glutamate [RHEA:59468]
